Organism: Glycine max
Source: MapMan bin assignment (MapMan store resource 533)

I-AAA (6):
- LOC100776957 (ATP-dependent zinc metalloprotease FTSH 4, mitochondrial)
- LOC100784979 (ATP-dependent zinc metalloprotease FTSH 4, mitochondrial)
- LOC100794322 (ATP-dependent zinc metalloprotease FTSH 11, chloroplastic/mitochondrial)
- LOC100808349 (ATP-dependent zinc metalloprotease FTSH 4, mitochondrial)
- LOC100814187 (ATP-dependent zinc metalloprotease FTSH 11, chloroplastic/mitochondrial-like)
- LOC100815980 (ATP-dependent zinc metalloprotease FTSH 11, chloroplastic/mitochondrial)

M-AAA heterodimers (6):
- LOC100777248 (prohibitin-3, mitochondrial)
- LOC100779966 (prohibitin-3, mitochondrial)
- LOC100791896 (prohibitin-3, mitochondrial)
- LOC100806468 (ATP-dependent zinc metalloprotease FTSH 10, mitochondrial)
- LOC100806656 (ATP-dependent zinc metalloprotease FTSH 10, mitochondrial)
- LOC100807188 (ATP-dependent zinc metalloprotease FTSH 10, mitochondrial)

MapMan bin: Protein homeostasis > proteolysis > metallopeptidase activities > FtsH endopeptidase activities > FtsH mitochondrial protease complexes
Identifier: 19.4.5.8.1
Parent bin: Protein homeostasis > proteolysis > metallopeptidase activities > FtsH endopeptidase activities
Child terms with annotated genes: Protein homeostasis > proteolysis > metallopeptidase activities > FtsH endopeptidase activities > FtsH mitochondrial protease complexes > i-AAA protease activities (6); Protein homeostasis > proteolysis > metallopeptidase activities > FtsH endopeptidase activities > FtsH mitochondrial protease complexes > m-AAA protease heterodimers (6)
